# Streptomycin biosynthesis - Aliarcobacter butzleri RM4018
KEGG pathway abu00521
Organism: Aliarcobacter butzleri RM4018 (Prokaryotes > Bacteria > Campylobacterota > Aliarcobacter)
Derived from the reference map by orthology, which does not show that the pathway is active here.
Class: Metabolism > Biosynthesis of other secondary metabolites

dTDP-L-Rha biosynthesis, Glc-1P => dTDP-L-Rha (module M00793, partly present):
Step 1: D-Glucose 1-phosphate => dTDP-glucose. dTTP + D-Glucose 1-phosphate <=> Diphosphate + dTDP-glucose (R02328, EC 2.7.7.24). Catalysed by glucose-1-phosphate thymidylyltransferase: Abu_1817.
Step 2: dTDP-glucose => dTDP-4-oxo-6-deoxy-D-glucose. dTDP-glucose <=> dTDP-4-oxo-6-deoxy-D-glucose + H2O (R06513, EC 4.2.1.46). Catalysed by dTDP-glucose 4,6-dehydratase: Abu_1816.
Step 3: dTDP-4-oxo-6-deoxy-D-glucose <=> dTDP-4-dehydro-beta-L-rhamnose (R06514, EC 5.1.3.13). Catalysed by dTDP-4-dehydrorhamnose 3,5-epimerase: Abu_0695.
Step 4: dTDP-4-dehydro-beta-L-rhamnose => dTDP-L-rhamnose. Reaction R02777. No gene is listed for this step.

Further reactions:
* D-Glucose 1-phosphate <=> D-Glucose 6-phosphate (R08639, EC 5.4.2.2). Catalysed by phosphomannomutase / phosphoglucomutase: Abu_0840, Abu_1764.
* 1D-myo-Inositol 3-phosphate => myo-Inositol. 1D-myo-Inositol 3-phosphate + H2O <=> myo-Inositol + Orthophosphate (R01187, EC 3.1.3.25). Catalysed by myo-inositol-1(or 4)-monophosphatase: suhB (Abu_0443), Abu_1825.
